MapMan bin: Protein biosynthesis > ribosome biogenesis > small ribosomal subunit (SSU) > SSU proteome > component RPS13
Species: Populus trichocarpa
Database: MapMan bin assignment (PLAZA 5.0)
Identifier: 17.1.3.1.14
Parent bin: Protein biosynthesis > ribosome biogenesis > small ribosomal subunit (SSU) > SSU proteome

Genes assigned to this bin (4):
- LOC7461714 (40S ribosomal protein S13)
- LOC7476757 (40S ribosomal protein S13)
- LOC7482181 (40S ribosomal protein S13-2)
- LOC7497358 (40S ribosomal protein S13-1)
